A KEGG organism pathway
Organism: Prionailurus viverrinus (fishing cat) (Eukaryotes > Animals > Mammals > Carnivora)
Projected from a reference pathway through KEGG orthologs, so not all of it need apply to this organism.

Reaction sequence 1
(1) Uracil <=> 5,6-Dihydrouracil. 5,6-Dihydrouracil + NADP+ <=> Uracil + NADPH + H+ (R00978, EC 1.3.1.2). Catalysed by dihydropyrimidine dehydrogenase (NADP+): DPYD (125173055).
(2) 5,6-Dihydrouracil <=> 3-Ureidopropionate. 5,6-Dihydrouracil + H2O <=> 3-Ureidopropionate (R02269, EC 3.5.2.2). Catalysed by dihydropyrimidinase: DPYS (125156443).
(3) 3-Ureidopropionate => beta-Alanine. 3-Ureidopropionate + H2O <=> beta-Alanine + CO2 + Ammonia (R00905, EC 3.5.1.6). Catalysed by beta-ureidopropionase: UPB1 (125149274).
(4) New starting compound: Thymine <=> (R)-5,6-Dihydrothymine. (R)-5,6-Dihydrothymine + NADP+ <=> Thymine + NADPH + H+ (R01415, EC 1.3.1.2). Catalysed by dihydropyrimidine dehydrogenase (NADP+): DPYD.
(5) (R)-5,6-Dihydrothymine <=> (R)-3-Ureidoisobutyrate. (R)-5,6-Dihydrothymine + H2O <=> (R)-3-Ureidoisobutyrate (R03055, EC 3.5.2.2). Catalysed by dihydropyrimidinase: DPYS.
(6) (R)-3-Ureidoisobutyrate => (R)-3-Amino-2-methylpropanoate. (R)-3-Ureidoisobutyrate + H2O <=> (R)-3-Amino-2-methylpropanoate + CO2 + Ammonia (R04666, EC 3.5.1.6). Catalysed by beta-ureidopropionase: UPB1.

Reaction sequence 2
(1) UDP => dUDP. dUDP + Thioredoxin disulfide + H2O <=> Thioredoxin + UDP (R02018, EC 1.17.4.1). Catalysed by ribonucleoside-diphosphate reductase subunit M1: RRM1 (125177198); ribonucleoside-diphosphate reductase subunit M2: RRM2B (125156399), RRM2 (125158332).
(2) dUDP <=> dUTP. ATP + dUDP <=> ADP + dUTP (R02331, EC 2.7.4.6). Catalysed by nucleoside-diphosphate kinase: 125151833, 125151834, NME3 (125154365), NME4 (125154792), NME7 (125154990), 125158691, NME6 (125160102); adenylate/nucleoside-diphosphate kinase: AK9 (125166365).
(3) dUTP => dUMP. dUTP + H2O <=> dUMP + Diphosphate (R02100, EC 3.6.1.23). Catalysed by dUTP diphosphatase: DUT (125168820).
(4) dUMP => dTMP. dUMP + 5,10-Methylenetetrahydrofolate <=> Dihydrofolate + dTMP (R02101, EC 2.1.1.45). Catalysed by thymidylate synthase: TYMS (125148924).
(5) dTMP => dTDP. ATP + dTMP <=> ADP + dTDP (R02094, EC 2.7.4.9). Catalysed by dTMP kinase: DTYMK (125158924).
(6) dTDP <=> dTTP. ATP + dTDP <=> ADP + dTTP (R02093, EC 2.7.4.6). Catalysed by nucleoside-diphosphate kinase: 125151833, 125151834, NME3, NME4, NME7, 125158691, NME6; adenylate/nucleoside-diphosphate kinase: AK9.

Reaction sequence 3
(1) UMP <=> UDP. ATP + UMP <=> ADP + UDP (R00158, EC 2.7.4.14). Catalysed by UMP-CMP kinase: CMPK1 (125173482); UMP-CMP kinase 2, mitochondrial: CMPK2 (125158283).
(2) UDP <=> UTP. ATP + UDP <=> ADP + UTP (R00156, EC 2.7.4.6). Catalysed by nucleoside-diphosphate kinase: 125151833, 125151834, NME3, NME4, NME7, 125158691, NME6; adenylate/nucleoside-diphosphate kinase: AK9.
(3) UTP => CTP. ATP + UTP + Ammonia <=> ADP + Orthophosphate + CTP (R00571, EC 6.3.4.2). Catalysed by CTP synthase: CTPS2 (125157153), CTPS1 (125173252). Alternatively: ATP + UTP + L-Glutamine + H2O <=> ADP + Orthophosphate + CTP + L-Glutamate (R00573, EC 6.3.4.2). Catalysed by CTP synthase: CTPS2, CTPS1.
(4) CTP <=> CDP. ATP + CDP <=> ADP + CTP (R00570, EC 2.7.4.6). Catalysed by nucleoside-diphosphate kinase: 125151833, 125151834, NME3, NME4, NME7, 125158691, NME6; adenylate/nucleoside-diphosphate kinase: AK9.

Reaction sequence 4
(1) ADP => dADP. dADP + Thioredoxin disulfide + H2O <=> Thioredoxin + ADP (R02017, EC 1.17.4.1). Catalysed by ribonucleoside-diphosphate reductase subunit M1: RRM1; ribonucleoside-diphosphate reductase subunit M2: RRM2B, RRM2.
(2) dADP => dATP. ATP + dADP <=> ADP + dATP (R01137, EC 2.7.4.6). Catalysed by nucleoside-diphosphate kinase: 125151833, 125151834, NME3, NME4, NME7, 125158691, NME6; adenylate/nucleoside-diphosphate kinase: AK9.
(3) New starting compound: GDP => dGDP. dGDP + Thioredoxin disulfide + H2O <=> GDP + Thioredoxin (R02019, EC 1.17.4.1). Catalysed by ribonucleoside-diphosphate reductase subunit M1: RRM1; ribonucleoside-diphosphate reductase subunit M2: RRM2B, RRM2.
(4) dGDP => dGTP. ATP + dGDP <=> ADP + dGTP (R01857, EC 2.7.4.6). Catalysed by nucleoside-diphosphate kinase: 125151833, 125151834, NME3, NME4, NME7, 125158691, NME6; adenylate/nucleoside-diphosphate kinase: AK9.
(5) New starting compound: CDP => dCDP. dCDP + Thioredoxin disulfide + H2O <=> Thioredoxin + CDP (R02024, EC 1.17.4.1). Catalysed by ribonucleoside-diphosphate reductase subunit M1: RRM1; ribonucleoside-diphosphate reductase subunit M2: RRM2B, RRM2.
(6) dCDP <=> dCTP. ATP + dCDP <=> ADP + dCTP (R02326, EC 2.7.4.6). Catalysed by nucleoside-diphosphate kinase: 125151833, 125151834, NME3, NME4, NME7, 125158691, NME6; adenylate/nucleoside-diphosphate kinase: AK9.
(7) New starting compound: UDP => dUDP. Reaction R02018 (RRM1, RRM2B, RRM2), as in step 1 of reaction sequence 2.
(8) dUDP <=> dUTP. Reaction R02331 (125151833, 125151834, NME3, NME4, NME7, 125158691, NME6, AK9), as in step 2 of reaction sequence 2.

Reaction sequence 5
(1) L-Glutamine => Carbamoyl phosphate. 2 ATP + L-Glutamine + HCO3- + H2O <=> 2 ADP + Orthophosphate + L-Glutamate + Carbamoyl phosphate (R00575, EC 6.3.5.5). Catalysed by carbamoyl-phosphate synthase / aspartate carbamoyltransferase / dihydroorotase: CAD (125161841).
(2) Carbamoyl phosphate => N-Carbamoyl-L-aspartate. Carbamoyl phosphate + L-Aspartate <=> Orthophosphate + N-Carbamoyl-L-aspartate (R01397, EC 2.1.3.2). Catalysed by carbamoyl-phosphate synthase / aspartate carbamoyltransferase / dihydroorotase: CAD.
(3) N-Carbamoyl-L-aspartate <=> (S)-Dihydroorotate. (S)-Dihydroorotate + H2O <=> N-Carbamoyl-L-aspartate (R01993, EC 3.5.2.3). Catalysed by carbamoyl-phosphate synthase / aspartate carbamoyltransferase / dihydroorotase: CAD.
(4) (S)-Dihydroorotate <=> Orotate. (S)-Dihydroorotate + Quinone <=> Orotate + Hydroquinone (R01868, EC 1.3.5.2). Catalysed by dihydroorotate dehydrogenase: DHODH (125153257).
(5) Orotate + 5-Phospho-alpha-D-ribose 1-diphosphate <=> Orotidine 5'-phosphate. Orotidine 5'-phosphate + Diphosphate <=> Orotate + 5-Phospho-alpha-D-ribose 1-diphosphate (R01870, EC 2.4.2.10). Catalysed by uridine monophosphate synthetase: UMPS (125174693).
(6) Orotidine 5'-phosphate => UMP. Orotidine 5'-phosphate <=> UMP + CO2 (R00965, EC 4.1.1.23). Catalysed by uridine monophosphate synthetase: UMPS.

Further reactions
* UMP => Uridine. UMP + H2O <=> Uridine + Orthophosphate (R00963, EC 3.1.3.5). Catalysed by 5'-nucleotidase: NT5C2 (125148180), NT5M (125151287), NT5C (125151904), NT5C1B (125162745), NT5DC4 (125162961), NT5C1A (125173287); 5'-nucleotidase: NT5E (125166227).
* Uridine => UMP. ATP + Uridine <=> ADP + UMP (R00964, EC 2.7.1.48). Catalysed by uridine kinase: UCK1 (125150255), UCK2 (125155402), UCKL1 (125161970).
* Uridine => UMP. UTP + Uridine <=> UDP + UMP (R00967). Catalysed by uridine kinase: UCK1, UCK2, UCKL1.
* Uridine => UMP. GTP + Uridine <=> GDP + UMP (R00968, EC 2.7.1.48). Catalysed by uridine kinase: UCK1, UCK2, UCKL1.
* Uridine => UMP. ITP + Uridine <=> IDP + UMP (R00970). Catalysed by uridine kinase: UCK1, UCK2, UCKL1.
* Uridine <=> Uracil. Uridine + Orthophosphate <=> Uracil + alpha-D-Ribose 1-phosphate (R01876, EC 2.4.2.3). Catalysed by uridine phosphorylase: UPP1 (125160319).
* Uridine => UMP. dGTP + Uridine <=> dGDP + UMP (R01880). Catalysed by uridine kinase: UCK1, UCK2, UCKL1.
* Uridine => UMP. dTTP + Uridine <=> dTDP + UMP (R02097). Catalysed by uridine kinase: UCK1, UCK2, UCKL1.
* Uridine => UMP. dCTP + Uridine <=> dCDP + UMP (R02327). Catalysed by uridine kinase: UCK1, UCK2, UCKL1.
* Uridine => UMP. dUTP + Uridine <=> dUDP + UMP (R02332). Catalysed by uridine kinase: UCK1, UCK2, UCKL1.
* UDP => UMP. UDP + H2O <=> UMP + Orthophosphate (R00155, EC 3.6.1.5, 3.6.1.6). Catalysed by apyrase: ENTPD1 (125147694), ENTPD8 (125150554), ENTPD3 (125175586); ectonucleoside triphosphate diphosphohydrolase 5/6: ENTPD6 (125162004), ENTPD5 (125169110); soluble calcium-activated nucleotidase 1: CANT1 (125152016); ectonucleoside triphosphate diphosphohydrolase 4: ENTPD4 (125163957).
* dUMP => dUDP. ATP + dUMP <=> ADP + dUDP (R02098, EC 2.7.4.9). Catalysed by dTMP kinase: DTYMK.
* dUMP => Deoxyuridine. dUMP + H2O <=> Deoxyuridine + Orthophosphate (R02102, EC 3.1.3.5, 3.1.3.89). Catalysed by 5'-nucleotidase: NT5C2, NT5M, NT5C, NT5C1B, NT5DC4, NT5C1A; 5'-deoxynucleotidase: HDDC2 (125165914); 5'-nucleotidase: NT5E.
* Deoxyuridine => dUMP. ATP + Deoxyuridine <=> ADP + dUMP (R02099, EC 2.7.1.21). Catalysed by thymidine kinase: TK1 (125152023), TK2 (125152835).
* Deoxyuridine <=> Uracil. Deoxyuridine + Orthophosphate <=> Uracil + 2-Deoxy-D-ribose 1-phosphate (R02484, EC 2.4.2.3, 2.4.2.4). Catalysed by uridine phosphorylase: UPP1; thymidine phosphorylase: TYMP (125170690).
* dTMP => Thymidine. dTMP + H2O <=> Thymidine + Orthophosphate (R01569, EC 3.1.3.5, 3.1.3.89). Catalysed by 5'-nucleotidase: NT5C2, NT5M, NT5C, NT5C1B, NT5DC4, NT5C1A; 5'-deoxynucleotidase: HDDC2; 5'-nucleotidase: NT5E.
* Thymidine => dTMP. ATP + Thymidine <=> ADP + dTMP (R01567, EC 2.7.1.21). Catalysed by thymidine kinase: TK1, TK2.
* Thymidine <=> Thymine + 2-Deoxy-D-ribose 1-phosphate. Thymidine + Orthophosphate <=> Thymine + 2-Deoxy-D-ribose 1-phosphate (R01570, EC 2.4.2.4). Catalysed by thymidine phosphorylase: TYMP.
* dTDP => dTMP. dTDP + H2O <=> dTMP + Orthophosphate (R02092, EC 3.6.1.5). Catalysed by apyrase: ENTPD1, ENTPD8, ENTPD3.
* dTTP => dTDP. dTTP + H2O <=> dTDP + Orthophosphate (R02095, EC 3.6.1.5). Catalysed by apyrase: ENTPD1, ENTPD8, ENTPD3.
* dTTP => dTMP. dTTP + H2O <=> dTMP + Diphosphate (R11323, EC 3.6.1.9, 3.6.1.-). Catalysed by ectonucleotide pyrophosphatase/phosphodiesterase family member 1/3: ENPP3 (125165769), ENPP1 (125166264); putative bifunctional nucleoside triphosphate pyrophosphatase / methyltransferase: ASMTL (125159251).
* UTP => UDP. UTP + H2O <=> UDP + Orthophosphate (R00159, EC 3.6.1.5). Catalysed by apyrase: ENTPD1, ENTPD8, ENTPD3.
* UTP => UMP. UTP + H2O <=> UMP + Diphosphate (R00662, EC 3.6.1.9, 3.6.1.-). Catalysed by ectonucleotide pyrophosphatase/phosphodiesterase family member 1/3: ENPP3, ENPP1; putative bifunctional nucleoside triphosphate pyrophosphatase / methyltransferase: ASMTL.
* CTP => CMP. CTP + H2O <=> CMP + Diphosphate (R00515, EC 3.6.1.9, 3.6.1.-). Catalysed by ectonucleotide pyrophosphatase/phosphodiesterase family member 1/3: ENPP3, ENPP1; putative bifunctional nucleoside triphosphate pyrophosphatase / methyltransferase: ASMTL.
* Cytidine => CMP. ATP + Cytidine <=> ADP + CMP (R00513, EC 2.7.1.48). Catalysed by uridine kinase: UCK1, UCK2, UCKL1.
* CMP => Cytidine. CMP + H2O <=> Cytidine + Orthophosphate (R00511, EC 3.1.3.5, 3.1.3.91). Catalysed by 5'-nucleotidase: NT5C2, NT5M, NT5C, NT5C1B, NT5DC4, NT5C1A; 5'-nucleotidase: NT5E; 7-methylguanosine nucleotidase: NT5C3A (125152421), NT5C3B (125158415).
* Cytidine => CMP. UTP + Cytidine <=> UDP + CMP (R00516). Catalysed by uridine kinase: UCK1, UCK2, UCKL1.
* CMP <=> CDP. ATP + CMP <=> ADP + CDP (R00512, EC 2.7.4.14). Catalysed by UMP-CMP kinase: CMPK1; UMP-CMP kinase 2, mitochondrial: CMPK2.
* CDP => CMP. CDP + H2O <=> CMP + Orthophosphate (R00514, EC 3.6.1.5). Catalysed by apyrase: ENTPD1, ENTPD8, ENTPD3.
* dCTP => dCMP. dCTP + H2O <=> dCMP + Diphosphate (R01668, EC 3.6.1.12). Catalysed by dCTP diphosphatase: DCTPP1 (125153947).
* dCMP => dUMP. dCMP + H2O <=> dUMP + Ammonia (R01663, EC 3.5.4.12). Catalysed by dCMP deaminase: DCTD (125164355).
* dCMP => Deoxycytidine. dCMP + H2O <=> Deoxycytidine + Orthophosphate (R01664, EC 3.1.3.5, 3.1.3.89). Catalysed by 5'-nucleotidase: NT5C2, NT5M, NT5C, NT5C1B, NT5DC4, NT5C1A; 5'-deoxynucleotidase: HDDC2; 5'-nucleotidase: NT5E.
* Deoxycytidine => dCMP. ATP + Deoxycytidine <=> ADP + dCMP (R01666, EC 2.7.1.74). Catalysed by deoxycitidine/deoxyadenosine/deoxyguanosine kinase: DCK (125164698).
* dCMP <=> dCDP. ATP + dCMP <=> ADP + dCDP (R01665, EC 2.7.4.14). Catalysed by UMP-CMP kinase: CMPK1; UMP-CMP kinase 2, mitochondrial: CMPK2.
* 2'-Deoxy-5-hydroxymethylcytidine-5'-diphosphate => 2'-Deoxy-5-hydroxymethylcytidine-5'-triphosphate. 2'-Deoxy-5-hydroxymethylcytidine-5'-diphosphate + ATP <=> 2'-Deoxy-5-hydroxymethylcytidine-5'-triphosphate + ADP (R00139, EC 2.7.4.6). Catalysed by nucleoside-diphosphate kinase: 125151833, 125151834, NME3, NME4, NME7, 125158691, NME6.
* Deoxycytidine => Deoxyuridine. Deoxycytidine + H2O <=> Deoxyuridine + Ammonia (R02485, EC 3.5.4.5). Catalysed by cytidine deaminase: CDA (125174039).
* Cytidine => CMP. GTP + Cytidine <=> GDP + CMP (R00517, EC 2.7.1.48). Catalysed by uridine kinase: UCK1, UCK2, UCKL1.
* Cytidine => CMP. dATP + Cytidine <=> dADP + CMP (R01548). Catalysed by uridine kinase: UCK1, UCK2, UCKL1.
* Cytidine => Uridine. Cytidine + H2O <=> Uridine + Ammonia (R01878, EC 3.5.4.5). Catalysed by cytidine deaminase: CDA.
* Cytidine => CMP. dGTP + Cytidine <=> dGDP + CMP (R02091). Catalysed by uridine kinase: UCK1, UCK2, UCKL1.
* Cytidine => CMP. dCTP + Cytidine <=> dCDP + CMP (R02371). Catalysed by uridine kinase: UCK1, UCK2, UCKL1.
* Cytidine => CMP. dUTP + Cytidine <=> dUDP + CMP (R02372). Catalysed by uridine kinase: UCK1, UCK2, UCKL1.
* CTP => CDP. CTP + H2O <=> CDP + Orthophosphate (R00569, EC 3.6.1.5). Catalysed by apyrase: ENTPD1, ENTPD8, ENTPD3.
* P1,P4-Bis(5'-uridyl) tetraphosphate => UTP. P1,P4-Bis(5'-uridyl) tetraphosphate + H2O <=> UTP + UMP (R00969, EC 3.6.1.17). Catalysed by bis(5'-nucleosidyl)-tetraphosphatase: NUDT2 (125150027).

Name of this pathway: Pyrimidine metabolism - Prionailurus viverrinus (fishing cat)
KEGG pathway pviv00240
Class: Metabolism > Nucleotide metabolism

Modules complete in this genome
* Pyrimidine degradation, uracil => beta-alanine, thymine => 3-aminoisobutanoate (M00046)
* Pyrimidine ribonucleotide biosynthesis, UMP => UDP/UTP,CDP/CTP (M00052)
* Deoxyribonucleotide biosynthesis, ADP/GDP/CDP/UDP => dATP/dGTP/dCTP/dUTP (M00053)
* Pyrimidine deoxyribonucleotide biosynthesis, UDP => dTTP (M00938)
